Organism: Oropetium thomaeum
Source: MapMan bin assignment (PLAZA 5.0)

Genes assigned to this bin (1):
- Ot_Chr6_g02023

MapMan bin: Vesicle trafficking > post-Golgi trafficking > vesicle tethering > RAB-GTPase guanyl-nucleotide exchange > RAB-H1 GTPase nucleotide exchange factor (LOT)
Identifier: 22.3.4.3.1
Parent bin: Vesicle trafficking > post-Golgi trafficking > vesicle tethering > RAB-GTPase guanyl-nucleotide exchange
